Heme biosynthesis in Ruminiclostridium cellulolyticum H10

Genome GCF_000022065.1 (Clostridia); 9 of 14 orthologous groups present.

- GlnS, Glutamyl-tRNA synthetase (COG0008; EC 6.1.1.17): CCEL_RS10815 (WP_015925581.1, 489 aa)
- HemA, Glutamyl-tRNA reductase (COG0373; EC 1.2.1.70): CCEL_RS06390 (WP_015924779.1, 336 aa)
- HemL, Glutamate-1-semialdehyde aminotransferase (COG0001; EC 5.4.3.8): CCEL_RS04910 (WP_015924496.1, 3739 aa), CCEL_RS06420 (WP_015924785.1, 434 aa)
- HemB, Delta-aminolevulinic acid dehydratase (porphobilinogen synthase) (COG0113; EC 4.2.1.24): CCEL_RS06415 (WP_015924784.1, 325 aa)
- HemC, Porphobilinogen deaminase (COG0181; EC 2.5.1.61): CCEL_RS06405 (WP_015924782.1, 293 aa)
- HemD, Uroporphyrinogen-III synthase (COG1587; EC 4.2.1.75): CCEL_RS06410 (WP_015924783.1, 504 aa)
- HemN, Coproporphyrinogen III oxidase, SAM-dependent (COG0635; EC 1.3.98.3): CCEL_RS04435 (WP_015924405.1, 443 aa), CCEL_RS09865 (WP_242651714.1, 500 aa), CCEL_RS10025 (WP_015925432.1, 380 aa)
- FldA, Protoporphyrinogen IX dehydrogenase (menaquionone) (COG0716; EC 1.3.5.3): CCEL_RS11110 (WP_015925634.1, 268 aa), CCEL_RS12875 (WP_015925961.1, 146 aa)
- CysG2, Siroheme synthase (precorrin-2 oxidase/ferrochelatase domain) (COG1648; EC 1.3.1.76): CCEL_RS06400 (WP_242651768.1, 405 aa)
Not found in this genome: HemE (COG0407), HemF (COG0408), HemY (COG1232), HemJ (COG1981), HemH (COG0276)
